Fructose and mannose metabolism in Eubacterium pyruvativorans KHPC4
Subsystem of AGORA2 Eubacterium pyruvativorans KHPC4, a genome-scale metabolic model of Eubacterium pyruvativorans KHPC4, version 2.01. It holds 4 reactions and 6 genes.

1. D-Fructose 1-Phosphate D-Glyceraldehyde-3-Phosphate-Lyase (FBA2), EC 4.1.2.13
   D-Fructose 1-phosphate <=> Dihydroxyacetone phosphate + D-Glyceraldehyde  (cytosol)
   Genes: BM268_RS07490 or BM268_RS03915

2. Hexokinase (D-Fructose:ATP) (HEX7), EC 2.7.1.1, 2.7.1.4
   ATP + D-Fructose => ADP + D-Fructose 6-phosphate + H+  (cytosol)
   Genes: BM268_RS08485

3. Alpha-galactosidase (EC 3.2.1.22) (MANA4)
   H2O + mannotriose (beta-1,4) <=> D-Galactose + Melibiose  (cytosol)
   Genes: BM268_RS00500

4. Phosphomannomutase (PMANM), EC 5.4.2.8
   D-Mannose 1-phosphate <=> D-Mannose 6-phosphate  (cytosol)
   Genes: BM268_RS01160 or BM268_RS05825